Organism: Cobetia crustatorum. Proteins placed by automatic annotation (unreviewed entries).

Member: molybdopterin synthase (EC 2.8.1.12). Genes: moaE (FQP86_08650, A0A558HNS5)
  2 [molybdopterin-synthase sulfur-carrier protein]-C-terminal-Gly-aminoethanethioate + cyclic pyranopterin phosphate + H2O = molybdopterin + 2 [molybdopterin-synthase sulfur-carrier protein]-C-terminal Gly-Gly + 2 H(+) [RHEA:26333]
Member: molybdopterin molybdotransferase (EC 2.10.1.1). Genes: FQP86_11680 (A0A558HL05), FQP86_08640 (A0A558HNG8)
  adenylyl-molybdopterin + molybdate = Mo-molybdopterin + AMP + H(+) [RHEA:35047]
Member: GTP 3',8-cyclase (EC 4.1.99.22). Genes: moaA (FQP86_08655, A0A558HNJ6)
  GTP + AH2 + S-adenosyl-L-methionine = (8S)-3',8-cyclo-7,8-dihydroguanosine 5'-triphosphate + 5'-deoxyadenosine + L-methionine + A + H(+) [RHEA:49576]
Member: cyclic pyranopterin monophosphate synthase (EC 4.6.1.17). Genes: moaC (FQP86_08645, A0A558HNH0)
  (8S)-3',8-cyclo-7,8-dihydroguanosine 5'-triphosphate = cyclic pyranopterin phosphate + diphosphate [RHEA:49580]
Other members. Genes: moaB (FQP86_11675, A0A558HKU2)

Pathway: molybdopterin biosynthesis (cofactor biosynthesis) in Cobetia crustatorum.
